Organism: Arabidopsis thaliana
Source: MapMan bin assignment (PLAZA 5.0)

Genes assigned to this bin (1):
- SUR1 (Tyrosine transaminase family protein)

MapMan bin: Clade-specific metabolism > Brassicaceae > glucosinolate biosynthesis > S-alkyl-thiohydroximate lyase
Identifier: 30.1.1.8
Parent bin: Clade-specific metabolism > Brassicaceae > glucosinolate biosynthesis
